Carbohydrate-active enzymes of one genome, by CAZy family (locus or protein name [GenBank protein]).
Glycoside Hydrolases (GH) in 59 proteins; GlycosylTransferases (GT) in 72 proteins; Carbohydrate Esterases (CE) in 15 proteins; Carbohydrate-Binding Modules (CBM) in 17 proteins

GH1 (3): JZ785_07035 [QSO53593.1]; JZ785_18905 [QSO50934.1]; JZ785_17470 [QSO50682.1]
GH2 (3): JZ785_22665 [QSO55337.1]; JZ785_22580 [QSO51562.1]; JZ785_07030 [QSO53592.1]
GH3 (2): JZ785_17625 (NagZ) [QSO50707.1]; JZ785_07025 [QSO53591.1]
GH4 (3): JZ785_10160 [QSO55053.1]; JZ785_22840 [QSO51610.1]; JZ785_22810 [QSO51604.1]
GH8 (1): JZ785_24025 [QSO51810.1]
GH13 (3): JZ785_11800 [QSO54385.1]; JZ785_23005 [QSO51637.1]; JZ785_23660 [QSO55357.1]
GH15 (1): JZ785_18050 [QSO50783.1]
GH18 (4): JZ785_01895 [QSO52714.1]; JZ785_26625 (fragment) [QSO52262.1]; JZ785_05750 [QSO53372.1]; JZ785_17720 [QSO50725.1]
GH23 (2): JZ785_24995 [QSO55392.1]; JZ785_01415 [QSO54848.1]
GH31 (1): JZ785_15755 [QSO50400.1]
GH35 (1): JZ785_16170 [QSO50462.1]
GH36 (3): JZ785_25170 [QSO52010.1]; JZ785_22535 [QSO51554.1]; JZ785_22585 [QSO51563.1]
GH38 (3): JZ785_22610 [QSO51568.1]; JZ785_20475 [QSO51204.1]; JZ785_22635 [QSO51573.1]
GH43+CBM91 (1): JZ785_18880 [QSO50929.1]
GH51 (1): JZ785_10130 [QSO54091.1]
GH52 (1): JZ785_18885 [QSO50930.1]
GH57+GT4 (1): JZ785_18040 [QSO50781.1]
GH73 (3): JZ785_16215 [QSO50469.1]; JZ785_00140 [QSO52420.1]; JZ785_04825 [QSO53207.1]
GH84 (2): JZ785_06590 [QSO53515.1]; JZ785_22620 [QSO51570.1]
GH120 (1): JZ785_10135 [QSO54092.1]
GH171 (1): JZ785_23150 [QSO51664.1]
GH176 (1): JZ785_25870 [QSO52129.1]
GHnc (7): JZ785_04370 [QSO54905.1]; JZ785_20050 [QSO51129.1]; JZ785_22625 [QSO51571.1]; JZ785_02355 [QSO52791.1]; JZ785_00725 [QSO54823.1]; JZ785_09380 [QSO53957.1]; JZ785_22555 [QSO51557.1]
GT1 (1): JZ785_06535 [QSO53505.1]
GT2 (20): JZ785_20605 [QSO55291.1]; JZ785_14980 [QSO50265.1]; JZ785_13110 [QSO54591.1]; JZ785_07180 (fragment) [QSO53618.1]; JZ785_18070 [QSO50786.1]; JZ785_13760 [QSO55143.1]; JZ785_20095 [QSO55277.1]; JZ785_22115 [QSO55328.1]; JZ785_07185 (fragment) [QSO53619.1]; JZ785_10735 [QSO54196.1]; JZ785_23210 [QSO51676.1]; JZ785_23425 [QSO51716.1]; JZ785_07585 [QSO53695.1]; JZ785_07620 [QSO53702.1]; JZ785_17075 [QSO50617.1]; JZ785_13440 [QSO54648.1]; JZ785_15515 [QSO50356.1]; JZ785_15740 (fragment) [QSO50397.1]; JZ785_21965 [QSO55323.1]; JZ785_07590 [QSO53696.1]
GT2+GT2 (1): JZ785_11590 [QSO54347.1]
GT2+GT4 (1): JZ785_00705 [QSO52517.1]
GT4 (26): JZ785_07625 [QSO53703.1]; JZ785_14015 [QSO54746.1]; JZ785_26905 [QSO52314.1]; JZ785_08500 [QSO53831.1]; JZ785_13460 [QSO54652.1]; JZ785_20625 [QSO51229.1]; JZ785_20295 [QSO51173.1]; JZ785_20080 (PelF) [QSO51135.1]; JZ785_07395 [QSO53659.1]; JZ785_07630 [QSO53704.1]; JZ785_11595 [QSO54348.1]; JZ785_26900 [QSO52313.1]; JZ785_07640 [QSO53706.1]; JZ785_22295 (fragment) [QSO51512.1]; JZ785_26940 [QSO52320.1]; JZ785_06355 (BshA) [QSO53471.1]; JZ785_24320 [QSO51858.1]; JZ785_20305 [QSO51175.1]; JZ785_07600 [QSO53698.1]; JZ785_07645 [QSO53707.1]; JZ785_15510 [QSO50355.1]; JZ785_07410 [QSO53662.1]; JZ785_20300 (fragment) [QSO51174.1]; JZ785_20265 [QSO51167.1]; JZ785_13455 [QSO54651.1]; JZ785_07650 [QSO53708.1]
GT26 (1): JZ785_15630 [QSO55181.1]
GT28 (5): JZ785_14580 [QSO50196.1]; JZ785_08775 (MurG) [QSO53877.1]; JZ785_23245 [QSO51682.1]; JZ785_19700 [QSO51064.1]; JZ785_16145 [QSO50458.1]
GT51 (6): JZ785_00595 [QSO52496.1]; JZ785_22355 [QSO51521.1]; JZ785_00440 [QSO52469.1]; JZ785_22715 [QSO51588.1]; JZ785_19320 [QSO55257.1]; JZ785_01850 [QSO52705.1]
GT84+GH189+GH94 (2): JZ785_07515 [QSO53681.1]; JZ785_15765 [QSO50402.1]
GT119 (4): JZ785_08780 (SpovE) [QSO53878.1]; JZ785_10965 [QSO54236.1]; JZ785_10950 [QSO54233.1]; JZ785_05650 [QSO54929.1]
GTnc (3): JZ785_12035 [QSO54427.1]; JZ785_07615 [QSO53701.1]; JZ785_00370 [QSO52458.1]
CE4 (9): JZ785_24355 [QSO51864.1]; JZ785_14150 [QSO54771.1]; JZ785_07950 [QSO53746.1]; JZ785_19690 [QSO51062.1]; JZ785_17350 [QSO50660.1]; JZ785_21740 [QSO51417.1]; JZ785_09950 [QSO55050.1]; JZ785_16475 (PdaB) [QSO55193.1]; JZ785_18845 [QSO50923.1]
CE7 (1): JZ785_18840 [QSO55245.1]
CE9 (4): JZ785_21065 [QSO51300.1]; JZ785_06780 (NagA) [QSO54961.1]; JZ785_23165 (NagA) [QSO51667.1]; JZ785_22540 (NagA) [QSO55336.1]
CE14 (1): JZ785_19440 [QSO51022.1]
CBM34+GH13+CBM25+CBM25 (1): JZ785_09275 [QSO55033.1]
CBM41+CBM48+GH13 (1): JZ785_23025 (PulA) [QSO51641.1]
CBM50 (4): JZ785_13740 [QSO54702.1]; JZ785_25600 [QSO55405.1]; JZ785_07450 [QSO53669.1]; JZ785_11220 [QSO54280.1]
CBM50+CBM50 (3): JZ785_15835 [QSO50412.1]; JZ785_00455 [QSO52472.1]; JZ785_04910 [QSO53223.1]
CBM50+CBM50+CBM50+GH18 (1): JZ785_19110 [QSO50971.1]
CBM50+CBM50+GH18 (1): JZ785_13340 [QSO54631.1]
CBM50+CBM50+GHnc (1): JZ785_06205 [QSO53450.1]
CBM50+GH18 (1): JZ785_26595 (fragment) [QSO52257.1]
CBM54 (1): JZ785_20175 [QSO51149.1]

The entry described above is Alicyclobacillus ferrooxydans ALEF1.